PME44
Organism: Arabidopsis thaliana
Protein name: Probable pectinesterase/pectinesterase inhibitor 44

Receptors in cell-cell communication lists:
1. PMR6 (Probable pectate lyase 13): listed by PlantPhoneDB; from STRING